Glutathione redox reactions I

Organism: Triticum turgidum
Source: Plant Reactome R-TTU-1119437

Inferred computationally, by protein orthology, from the curated rice pathway; names of forms and residue numbers follow that pathway's proteins.

Parent pathway: Cofactor biosyntheses

Steps in order:

Reaction 1: glutathione peroxidase
Equation: H2O2 + 2 GSH -> GSSG + 2 H2O
Compartment: cytosol
Catalysed by: Glutathione peroxidase., glutathione peroxidase activity (EC 1.11.1.9)
Where:
  GSH = glutathionate(1-)
  GSSG = glutathione disulfide(2-)
  Glutathione peroxidase. = any of Homologues of glutathione peroxidase domain containing protein (LOC_OS03G24380.1), Homologues of glutathione peroxidase (LOC_OS06G08670.1), Homologues of glutathione peroxidase domain containing protein (LOC_OS04G46960.1), TRITD6Bv1G143480
  Homologues of glutathione peroxidase domain containing protein (LOC_OS03G24380.1) = any of TRITD4Bv1G091100, TRITD4Av1G079620
  Homologues of glutathione peroxidase (LOC_OS06G08670.1) = any of TRITD7Av1G046880, TRITD7Bv1G020930
  Homologues of glutathione peroxidase domain containing protein (LOC_OS04G46960.1) = any of TRITD2Bv1G202760, TRITD2Av1G241870
Leads to: step 2

Reaction 2: Glutathione-disulfide reductase
Equation: GSSG + NADPH + H+ -> 2 GSH + NADP+
Compartment: cytosol
Catalysed by: Glutathione-disulfide reductase., glutathione-disulfide reductase (NADPH) activity (EC 1.8.1.7)
Where:
  Glutathione-disulfide reductase. = any of Homologues of glutathione-disulfide reductase (LOC_OS02G56850.1), Homologues of glutathione-disulfide reductase (LOC_OS03G06740.1)
  Homologues of glutathione-disulfide reductase (LOC_OS02G56850.1) = any of TRITD6Bv1G217150, TRITD6Av1G218270
  Homologues of glutathione-disulfide reductase (LOC_OS03G06740.1) = any of TRITD4Av1G007820, TRITD4Bv1G166520
Leads to: step 1

Members (11): TRITD2Av1G241870, TRITD2Bv1G202760, TRITD4Av1G007820, TRITD4Av1G079620, TRITD4Bv1G091100, TRITD4Bv1G166520, TRITD6Av1G218270, TRITD6Bv1G143480, TRITD6Bv1G217150, TRITD7Av1G046880, TRITD7Bv1G020930